# Arginine biosynthesis - Flavobacterium magnum
KEGG pathway fmg00220
Organism: Flavobacterium magnum (Prokaryotes > Bacteria > Bacteroidota > Flavobacterium)
Genes are placed on KEGG's reference pathway by orthology. The organism may not use every step.
Only part of this genome's gene assignments is listed here.
Class: Metabolism > Amino acid metabolism

Reactions:
N-Acetyl-L-glutamate 5-semialdehyde => N-Acetylornithine. N-Acetylornithine + 2-Oxoglutarate <=> N-Acetyl-L-glutamate 5-semialdehyde + L-Glutamate (R02283, EC 2.6.1.11). Catalysed by acetylornithine/N-succinyldiaminopimelate aminotransferase: HYN48_14775.
Ammonia => L-Glutamine. ATP + L-Glutamate + Ammonia <=> ADP + Orthophosphate + L-Glutamine (R00253, EC 6.3.1.2). Catalysed by glutamine synthetase: HYN48_09975.
L-Glutamine => Carbamoyl phosphate. 2 ATP + L-Glutamine + HCO3- + H2O <=> 2 ADP + Orthophosphate + L-Glutamate + Carbamoyl phosphate (R00575, EC 6.3.5.5). Catalysed by carbamoyl-phosphate synthase large subunit: HYN48_14840.
L-Glutamine => Ammonia. L-Glutamine + H2O <=> L-Glutamate + Ammonia (R00256, EC 6.3.5.5). Catalysed by carbamoyl-phosphate synthase large subunit: HYN48_14840.
2-Oxoglutarate => L-Glutamate. L-Aspartate + 2-Oxoglutarate <=> Oxaloacetate + L-Glutamate (R00355, EC 2.6.1.1). Catalysed by aspartate aminotransferase: HYN48_01605, HYN48_14480.
